# Phosphatidylinositol signaling system - Psilocybe cubensis (magic mushroom)
KEGG pathway pcub04070
Organism: Psilocybe cubensis (magic mushroom) (Eukaryotes > Fungi > Basidiomycetes > Agaricomycetes)
Derived from the reference map by orthology, which does not show that the pathway is active here.
Only part of this genome's gene assignments is listed here.
Class: Environmental Information Processing > Signal transduction

Reactions
1D-myo-Inositol 3-phosphate => myo-Inositol. 1D-myo-Inositol 3-phosphate + H2O <=> myo-Inositol + Orthophosphate (R01187, EC 3.1.3.25). Catalysed by myo-inositol-1(or 4)-monophosphatase: JR316_0000531.
1-Phosphatidyl-D-myo-inositol => 1,2-Diacyl-sn-glycerol + Inositol 1-phosphate. 1-Phosphatidyl-D-myo-inositol + H2O <=> Inositol 1-phosphate + 1,2-Diacyl-sn-glycerol (R03332, EC 3.1.4.11). Catalysed by phosphatidylinositol phospholipase C, delta: JR316_0012988.
Inositol 1-phosphate => myo-Inositol. Inositol 1-phosphate + H2O <=> myo-Inositol + Orthophosphate (R01185, EC 3.1.3.25). Catalysed by myo-inositol-1(or 4)-monophosphatase: JR316_0000531.
Phosphatidate => CDP-diacylglycerol. CTP + Phosphatidate <=> Diphosphate + CDP-diacylglycerol (R01799, EC 2.7.7.41). Catalysed by phosphatidate cytidylyltransferase: JR316_0002325.
1-Phosphatidyl-D-myo-inositol => 1-Phosphatidyl-1D-myo-inositol 4-phosphate. ATP + 1-Phosphatidyl-D-myo-inositol <=> ADP + 1-Phosphatidyl-1D-myo-inositol 4-phosphate (R03361, EC 2.7.1.67). Catalysed by phosphatidylinositol 4-kinase B: JR316_0003749.
1-Phosphatidyl-1D-myo-inositol 4-phosphate => 1-Phosphatidyl-D-myo-inositol 4,5-bisphosphate. ATP + 1-Phosphatidyl-1D-myo-inositol 4-phosphate <=> ADP + 1-Phosphatidyl-D-myo-inositol 4,5-bisphosphate (R03469, EC 2.7.1.68). Catalysed by 1-phosphatidylinositol-4-phosphate 5-kinase: JR316_0008705.
1-Phosphatidyl-D-myo-inositol 4,5-bisphosphate => D-myo-Inositol 1,4,5-trisphosphate + 1,2-Diacyl-sn-glycerol. 1-Phosphatidyl-D-myo-inositol 4,5-bisphosphate + H2O <=> D-myo-Inositol 1,4,5-trisphosphate + 1,2-Diacyl-sn-glycerol (R03435, EC 3.1.4.11). Catalysed by phosphatidylinositol phospholipase C, delta: JR316_0012988.
myo-Inositol 4-phosphate => myo-Inositol. myo-Inositol 4-phosphate + H2O <=> myo-Inositol + Orthophosphate (R01186, EC 3.1.3.25). Catalysed by myo-inositol-1(or 4)-monophosphatase: JR316_0000531.
Phytic acid => 1-Diphosinositol pentakisphosphate. ATP + Phytic acid <=> ADP + 1-Diphosinositol pentakisphosphate (R05799, EC 2.7.4.24). Catalysed by inositol-hexakisphosphate/diphosphoinositol-pentakisphosphate 1-kinase: JR316_0001103.
1-Diphosinositol pentakisphosphate => 1D-myo-Inositol 1,5-bis(diphosphate) 2,3,4,6-tetrakisphosphate. ATP + 1-Diphosinositol pentakisphosphate <=> ADP + 1D-myo-Inositol 1,5-bis(diphosphate) 2,3,4,6-tetrakisphosphate (R10548, EC 2.7.4.21). Catalysed by inositol-hexakisphosphate 5-kinase: JR316_0004522.
Phytic acid => 5-PP-InsP5. ATP + Phytic acid <=> ADP + 5-PP-InsP5 (R09087, EC 2.7.4.21). Catalysed by inositol-hexakisphosphate 5-kinase: JR316_0004522.
5-PP-InsP5 => 1D-myo-Inositol 1,5-bis(diphosphate) 2,3,4,6-tetrakisphosphate. ATP + 5-PP-InsP5 <=> ADP + 1D-myo-Inositol 1,5-bis(diphosphate) 2,3,4,6-tetrakisphosphate (R08964, EC 2.7.4.24). Catalysed by inositol-hexakisphosphate/diphosphoinositol-pentakisphosphate 1-kinase: JR316_0001103.
1-Phosphatidyl-D-myo-inositol 4,5-bisphosphate => 1-Phosphatidyl-1D-myo-inositol 4-phosphate. 1-Phosphatidyl-D-myo-inositol 4,5-bisphosphate + H2O <=> 1-Phosphatidyl-1D-myo-inositol 4-phosphate + Orthophosphate (R04404, EC 3.1.3.36). Catalysed by synaptojanin: JR316_0004874.
1-Phosphatidyl-D-myo-inositol => 1-Phosphatidyl-1D-myo-inositol 3-phosphate. ATP + 1-Phosphatidyl-D-myo-inositol <=> ADP + 1-Phosphatidyl-1D-myo-inositol 3-phosphate (R03362, EC 2.7.1.137). Catalysed by phosphatidylinositol 3-kinase: JR316_0006219.
1-Phosphatidyl-1D-myo-inositol 3,5-bisphosphate => 1-Phosphatidyl-1D-myo-inositol 5-phosphate. 1-Phosphatidyl-1D-myo-inositol 3,5-bisphosphate + H2O <=> 1-Phosphatidyl-1D-myo-inositol 5-phosphate + Orthophosphate (R10928, EC 3.1.3.95). Catalysed by myotubularin-related protein 6/7/8: JR316_0003380.
Phosphatidylinositol-3,4,5-trisphosphate => 1-Phosphatidyl-1D-myo-inositol 3,4-bisphosphate. Phosphatidylinositol-3,4,5-trisphosphate + H2O <=> 1-Phosphatidyl-1D-myo-inositol 3,4-bisphosphate + Orthophosphate (R09827, EC 3.1.3.36). Catalysed by synaptojanin: JR316_0004874.
1-Phosphatidyl-1D-myo-inositol 4-phosphate => 1,2-Diacyl-sn-glycerol + 1D-myo-Inositol 1,4-bisphosphate. 1-Phosphatidyl-1D-myo-inositol 4-phosphate + H2O <=> 1D-myo-Inositol 1,4-bisphosphate + 1,2-Diacyl-sn-glycerol (R10952, EC 3.1.4.11). Catalysed by phosphatidylinositol phospholipase C, delta: JR316_0012988.

Other genes on the map
JR316_0011453: Calmodulin-like protein 5 [K02183]
JR316_0011547: Calmodulin [K02183]
JR316_0007172: Protein kinase C-like [K02677; EC 2.7.11.13]
